Fatty acid synthesis in Enterococcus avium ATCC 14025
Subsystem of AGORA2 Enterococcus avium ATCC 14025, a genome-scale metabolic model of Enterococcus avium ATCC 14025, version 2.01. It holds 96 reactions and 10 genes.

1. 3-oxoacyl-[acyl-carrier-protein] synthase (n-C12:1), EC 2.3.1.41
   cis-dec-3-enoyl-[acyl-carrier protein] (n-C10:1) + H+ + Malonyl-[acyl-carrier protein] -> 3-oxo-cis-dodec-5-enoyl-[acyl-carrier protein] + acyl carrier protein + CO2  (cytosol)

2. 3-oxoacyl-[acyl-carrier-protein] synthase (n-C16:1), EC 2.3.1.41
   H+ + Malonyl-[acyl-carrier protein] + cis-tetradec-7-enoyl-[acyl-carrier protein] (n-C14:1) -> 3-oxo-cis-palm-9-eoyl-[acyl-carrier protein] + acyl carrier protein + CO2  (cytosol)

3. 3-oxoacyl-[acyl-carrier-protein] synthase (n-C18:1), EC 2.3.1.41
   H+ + cis-hexadec-9-enoyl-[acyl-carrier protein] (n-C16:1) + Malonyl-[acyl-carrier protein] -> 3-oxo-cis-vacc-11-enoyl-[acyl-carrier protein] + acyl carrier protein + CO2  (cytosol)

4. 2-methylpropionyl-ACPmalonyl-[acyl-carrier-protein] C-acyltransferase (decarboxylating), EC 2.3.1.41
   2-methylpropionyl-ACP,isobutyryl-ACP + H+ + Malonyl-[acyl-carrier protein] -> 4-methyl-3-oxo-pentanoyl-ACP + acyl carrier protein + CO2  (cytosol)
   Genes: g.29873.CDS.2308 and g.29873.CDS.2819

5. 4-methyl-3-oxo-pentanoyl-ACPNADP+ oxidoreductase, EC 1.1.1.100
   4-methyl-3-oxo-pentanoyl-ACP + H+ + NADPH <-> 4-methyl-3-hydroxy-pentanoyl-ACP + NADP+  (cytosol)
   Genes: g.29873.CDS.2513 or g.29873.CDS.168 or g.29873.CDS.266 or g.29873.CDS.3491 or g.29873.CDS.2973 or g.29873.CDS.340

6. 3-methylbutanoyl-ACPmalonyl-[acyl-carrier-protein] C-acyltransferase (decarboxylating), EC 2.3.1.41
   3-methylbutanoyl-ACP,isovaleryl-ACP + H+ + Malonyl-[acyl-carrier protein] -> 5-methyl-3-oxo-hexanoyl-ACP + acyl carrier protein + CO2  (cytosol)
   Genes: g.29873.CDS.2819 and g.29873.CDS.2308

7. 5-methyl-3-oxo-hexanoyl-ACPNADP+ oxidoreductase, EC 1.1.1.100
   5-methyl-3-oxo-hexanoyl-ACP + H+ + NADPH <-> 5-methyl-3-hydroxy-hexanoyl-ACP + NADP+  (cytosol)
   Genes: g.29873.CDS.2513 or g.29873.CDS.168 or g.29873.CDS.266 or g.29873.CDS.3491 or g.29873.CDS.2973 or g.29873.CDS.340

8. 5-methyl-3-hydroxy-hexanoyl-ACP hydro-lyase, EC 4.2.1.59
   5-methyl-3-hydroxy-hexanoyl-ACP -> 5-methyl-trans-hex-2-enoyl-ACP + H2O  (cytosol)

9. 5-methyl-trans-hex-2-enoyl-ACPNAD+ oxidoreductase (A-specific), EC 1.3.1.9
   5-methyl-trans-hex-2-enoyl-ACP + H+ + NADH -> 5-methyl-hexanoyl-ACP + NAD+  (cytosol)
   Genes: g.29873.CDS.3455

10. 5-methyl-hexanoyl-ACPmalonyl-[acyl-carrier-protein] C-acyltransferase (decarboxylating), EC 2.3.1.41
   5-methyl-hexanoyl-ACP + H+ + Malonyl-[acyl-carrier protein] -> 7-methyl-3-oxo-octanoyl-ACP + acyl carrier protein + CO2  (cytosol)
   Genes: g.29873.CDS.2819 and g.29873.CDS.2308

11. 7-methyl-3-oxo-octanoyl-ACPNADP+ oxidoreductase, EC 1.1.1.100
   7-methyl-3-oxo-octanoyl-ACP + H+ + NADPH <-> 7-methyl-3-hydroxy-octanoyl-ACP + NADP+  (cytosol)
   Genes: g.29873.CDS.266 or g.29873.CDS.2973 or g.29873.CDS.3491 or g.29873.CDS.340 or g.29873.CDS.2513 or g.29873.CDS.168

12. 7-methyl-3-hydroxy-octanoyl-ACP hydro-lyase, EC 4.2.1.59
   7-methyl-3-hydroxy-octanoyl-ACP -> 7-methyl-trans-oct-2-enoyl-ACP + H2O  (cytosol)

13. 7-methyl-trans-oct-2-enoyl-ACPNAD+ oxidoreductase (A-specific), EC 1.3.1.9
   7-methyl-trans-oct-2-enoyl-ACP + H+ + NADH -> 7-methyl-octanoyl-ACP + NAD+  (cytosol)
   Genes: g.29873.CDS.3455

14. 7-methyl-octanoyl-ACPmalonyl-[acyl-carrier-protein] C-acyltransferase (decarboxylating), EC 2.3.1.41
   7-methyl-octanoyl-ACP + H+ + Malonyl-[acyl-carrier protein] -> 9-methyl-3-oxo-decanoyl-ACP + acyl carrier protein + CO2  (cytosol)
   Genes: g.29873.CDS.2308 and g.29873.CDS.2819

15. 9-methyl-3-oxo-decanoyl-ACPNADP+ oxidoreductase, EC 1.1.1.100
   9-methyl-3-oxo-decanoyl-ACP + H+ + NADPH <-> 9-methyl-3-hydroxy-decanoyl-ACP + NADP+  (cytosol)
   Genes: g.29873.CDS.340 or g.29873.CDS.2973 or g.29873.CDS.3491 or g.29873.CDS.266 or g.29873.CDS.168 or g.29873.CDS.2513

16. 9-methyl-3-hydroxy-decanoyl-ACP hydro-lyase, EC 4.2.1.59
   9-methyl-3-hydroxy-decanoyl-ACP -> 9-methyl-trans-dec-2-enoyl-ACP + H2O  (cytosol)

17. 9-methyl-trans-dec-2-enoyl-ACPNAD+ oxidoreductase (A-specific), EC 1.3.1.9
   9-methyl-trans-dec-2-enoyl-ACP + H+ + NADH -> 9-methyl-decanoyl-ACP + NAD+  (cytosol)
   Genes: g.29873.CDS.3455

18. 9-methyl-decanoyl-ACPmalonyl-[acyl-carrier-protein] C-acyltransferase (decarboxylating), EC 2.3.1.41
   9-methyl-decanoyl-ACP + H+ + Malonyl-[acyl-carrier protein] -> 11-methyl-3-oxo-dodecanoyl-ACP + acyl carrier protein + CO2  (cytosol)
   Genes: g.29873.CDS.2308 and g.29873.CDS.2819

19. 11-methyl-3-oxo-dodecanoyl-ACPNADP+ oxidoreductase, EC 1.1.1.100
   11-methyl-3-oxo-dodecanoyl-ACP + H+ + NADPH <-> 11-methyl-3-hydroxy-dodecanoyl-ACP + NADP+  (cytosol)
   Genes: g.29873.CDS.168 or g.29873.CDS.2513 or g.29873.CDS.340 or g.29873.CDS.266 or g.29873.CDS.2973 or g.29873.CDS.3491

20. 11-methyl-3-hydroxy-dodecanoyl-ACP hydro-lyase, EC 4.2.1.59
   11-methyl-3-hydroxy-dodecanoyl-ACP -> 11-methyl-trans-dodec-2-enoyl-ACP + H2O  (cytosol)

21. 11-methyl-trans-dodec-2-enoyl-ACPNAD+ oxidoreductase (A-specific), EC 1.3.1.9
   11-methyl-trans-dodec-2-enoyl-ACP + H+ + NADH -> 11-methyl-dodecanoyl-ACP + NAD+  (cytosol)
   Genes: g.29873.CDS.3455

22. 11-methyl-dodecanoyl-ACPmalonyl-[acyl-carrier-protein] C-acyltransferase (decarboxylating), EC 2.3.1.41
   11-methyl-dodecanoyl-ACP + H+ + Malonyl-[acyl-carrier protein] -> 13-methyl-3-oxo-tetra-decanoyl-ACP + acyl carrier protein + CO2  (cytosol)
   Genes: g.29873.CDS.2819 and g.29873.CDS.2308

23. 13-methyl-3-oxo-tetra-decanoyl-ACPNADP+ oxidoreductase, EC 1.1.1.100
   13-methyl-3-oxo-tetra-decanoyl-ACP + H+ + NADPH <-> 13-methyl-3-hydroxy-tetra-decanoyl-ACP + NADP+  (cytosol)
   Genes: g.29873.CDS.2513 or g.29873.CDS.168 or g.29873.CDS.2973 or g.29873.CDS.3491 or g.29873.CDS.266 or g.29873.CDS.340

24. 13-methyl-3-hydroxy-tetra-decanoyl-ACP hydro-lyase, EC 4.2.1.59
   13-methyl-3-hydroxy-tetra-decanoyl-ACP -> 13-methyl-trans-tetra-dec-2-enoyl-ACP + H2O  (cytosol)

25. 13-methyl-trans-tetra-dec-2-enoyl-ACPNAD+ oxidoreductase (A-specific), EC 1.3.1.9
   13-methyl-trans-tetra-dec-2-enoyl-ACP + H+ + NADH -> 13-methyl-tetra-decanoyl-ACP + NAD+  (cytosol)
   Genes: g.29873.CDS.3455

26. 13-methyl-tetra-decanoyl-ACPmalonyl-[acyl-carrier-protein] C-acyltransferase (decarboxylating), EC 2.3.1.41
   13-methyl-tetra-decanoyl-ACP + H+ + Malonyl-[acyl-carrier protein] -> 15-methyl-3-oxo-hexa-decanoyl-ACP + acyl carrier protein + CO2  (cytosol)
   Genes: g.29873.CDS.2819 and g.29873.CDS.2308

27. 15-methyl-3-oxo-hexa-decanoyl-ACPNADP+ oxidoreductase, EC 1.1.1.100
   15-methyl-3-oxo-hexa-decanoyl-ACP + H+ + NADPH <-> 15-methyl-3-hydroxy-hexa-decanoyl-ACP + NADP+  (cytosol)
   Genes: g.29873.CDS.2513 or g.29873.CDS.168 or g.29873.CDS.3491 or g.29873.CDS.2973 or g.29873.CDS.266 or g.29873.CDS.340

28. 15-methyl-3-hydroxy-hexa-decanoyl-ACP hydro-lyase, EC 4.2.1.59
   15-methyl-3-hydroxy-hexa-decanoyl-ACP -> 15-methyl-trans-hexa-dec-2-enoyl-ACP + H2O  (cytosol)

29. 15-methyl-trans-hexa-dec-2-enoyl-ACPNAD+ oxidoreductase (A-specific), EC 1.3.1.9
   15-methyl-trans-hexa-dec-2-enoyl-ACP + H+ + NADH -> 15-methyl-hexa-decanoyl-ACP + NAD+  (cytosol)
   Genes: g.29873.CDS.3455

30. 4-methyl-3-oxo-hexanoyl-ACPmalonyl-[acyl-carrier-protein] C-acyltransferase (decarboxylating), EC 2.3.1.41
   2-methylbutanoyl-ACP,2-methylbutyryl-ACP + H+ + Malonyl-[acyl-carrier protein] -> 4-methyl-3-oxo-hexanoyl-ACP + acyl carrier protein + CO2  (cytosol)
   Genes: g.29873.CDS.2308 and g.29873.CDS.2819

31. 4-methyl-3-oxo-hexanoyl-ACPNADP+ oxidoreductase, EC 1.1.1.100
   4-methyl-3-oxo-hexanoyl-ACP + H+ + NADPH <-> 4-methyl-3-hydroxy-hexanoyl-ACP + NADP+  (cytosol)
   Genes: g.29873.CDS.2513 or g.29873.CDS.168 or g.29873.CDS.2973 or g.29873.CDS.3491 or g.29873.CDS.266 or g.29873.CDS.340

32. 4-methyl-3-hydroxy-hexanoyl-ACP hydro-lyase, EC 4.2.1.59
   4-methyl-3-hydroxy-hexanoyl-ACP -> 4-methyl-trans-hex-2-enoyl-ACP + H2O  (cytosol)

33. 4-methyl-trans-hex-2-enoyl-ACPNAD+ oxidoreductase (A-specific), EC 1.3.1.9
   4-methyl-trans-hex-2-enoyl-ACP + H+ + NADH -> 4-methyl-hexanoyl-ACP + NAD+  (cytosol)
   Genes: g.29873.CDS.3455

34. 4-methyl-hexanoyl-ACPmalonyl-[acyl-carrier-protein] C-acyltransferase (decarboxylating), EC 2.3.1.41
   4-methyl-hexanoyl-ACP + H+ + Malonyl-[acyl-carrier protein] -> 6-methyl-3-oxo-octanoyl-ACP + acyl carrier protein + CO2  (cytosol)
   Genes: g.29873.CDS.2819 and g.29873.CDS.2308

35. 6-methyl-3-oxo-octanoyl-ACPNADP+ oxidoreductase, EC 1.1.1.100
   6-methyl-3-oxo-octanoyl-ACP + H+ + NADPH <-> 6-methyl-3-hydroxy-octanoyl-ACP + NADP+  (cytosol)
   Genes: g.29873.CDS.266 or g.29873.CDS.2973 or g.29873.CDS.3491 or g.29873.CDS.340 or g.29873.CDS.2513 or g.29873.CDS.168

36. 6-methyl-3-hydroxy-octanoyl-ACP hydro-lyase, EC 4.2.1.59
   6-methyl-3-hydroxy-octanoyl-ACP -> 6-methyl-trans-oct-2-enoyl-ACP + H2O  (cytosol)

37. 6-methyl-trans-oct-2-enoyl-ACPNAD+ oxidoreductase (A-specific), EC 1.3.1.9
   6-methyl-trans-oct-2-enoyl-ACP + H+ + NADH -> 6-methyl-octanoyl-ACP + NAD+  (cytosol)
   Genes: g.29873.CDS.3455

38. 6-methyl-octanoyl-ACPmalonyl-[acyl-carrier-protein] C-acyltransferase (decarboxylating), EC 2.3.1.41
   6-methyl-octanoyl-ACP + H+ + Malonyl-[acyl-carrier protein] -> 8-methyl-3-oxo-decanoyl-ACP + acyl carrier protein + CO2  (cytosol)
   Genes: g.29873.CDS.2819 and g.29873.CDS.2308

39. 8-methyl-3-oxo-decanoyl-ACPNADP+ oxidoreductase, EC 1.1.1.100
   8-methyl-3-oxo-decanoyl-ACP + H+ + NADPH <-> 8-methyl-3-hydroxy-decanoyl-ACP + NADP+  (cytosol)
   Genes: g.29873.CDS.266 or g.29873.CDS.2973 or g.29873.CDS.3491 or g.29873.CDS.340 or g.29873.CDS.2513 or g.29873.CDS.168

40. 8-methyl-3-hydroxy-decanoyl-ACP hydro-lyase, EC 4.2.1.59
   8-methyl-3-hydroxy-decanoyl-ACP -> 8-methyl-trans-dec-2-enoyl-ACP + H2O  (cytosol)

41. 8-methyl-trans-dec-2-enoyl-ACPNAD+ oxidoreductase (A-specific), EC 1.3.1.9
   8-methyl-trans-dec-2-enoyl-ACP + H+ + NADH -> 8-methyl-decanoyl-ACP + NAD+  (cytosol)
   Genes: g.29873.CDS.3455

42. 8-methyl-decanoyl-ACPmalonyl-[acyl-carrier-protein] C-acyltransferase (decarboxylating), EC 2.3.1.41
   8-methyl-decanoyl-ACP + H+ + Malonyl-[acyl-carrier protein] -> 10-methyl-3-oxo-dodecanoyl-ACP + acyl carrier protein + CO2  (cytosol)
   Genes: g.29873.CDS.2308 and g.29873.CDS.2819

43. 10-methyl-3-oxo-dodecanoyl-ACPNADP+ oxidoreductase, EC 1.1.1.100
   10-methyl-3-oxo-dodecanoyl-ACP + H+ + NADPH <-> 10-methyl-3-hydroxy-dodecanoyl-ACP + NADP+  (cytosol)
   Genes: g.29873.CDS.168 or g.29873.CDS.2513 or g.29873.CDS.340 or g.29873.CDS.266 or g.29873.CDS.2973 or g.29873.CDS.3491

44. 10-methyl-3-hydroxy-dodecanoyl-ACP hydro-lyase, EC 4.2.1.59
   10-methyl-3-hydroxy-dodecanoyl-ACP -> 10-methyl-trans-dodec-2-enoyl-ACP + H2O  (cytosol)

45. 10-methyl-trans-dodec-2-enoyl-ACPNAD+ oxidoreductase (A-specific), EC 1.3.1.9
   10-methyl-trans-dodec-2-enoyl-ACP + H+ + NADH -> 10-methyl-dodecanoyl-ACP + NAD+  (cytosol)
   Genes: g.29873.CDS.3455

46. 10-methyl-dodecanoyl-ACPmalonyl-[acyl-carrier-protein] C-acyltransferase (decarboxylating), EC 2.3.1.41
   10-methyl-dodecanoyl-ACP + H+ + Malonyl-[acyl-carrier protein] -> 12-methyl-3-oxo-tetra-decanoyl-ACP + acyl carrier protein + CO2  (cytosol)
   Genes: g.29873.CDS.2819 and g.29873.CDS.2308

47. 12-methyl-3-oxo-tetra-decanoyl-ACPNADP+ oxidoreductase, EC 1.1.1.100
   12-methyl-3-oxo-tetra-decanoyl-ACP + H+ + NADPH <-> 12-methyl-3-hydroxy-tetra-decanoyl-ACP + NADP+  (cytosol)
   Genes: g.29873.CDS.340 or g.29873.CDS.3491 or g.29873.CDS.2973 or g.29873.CDS.266 or g.29873.CDS.168 or g.29873.CDS.2513

48. 12-methyl-3-hydroxy-tetra-decanoyl-ACP hydro-lyase, EC 4.2.1.59
   12-methyl-3-hydroxy-tetra-decanoyl-ACP -> 12-methyl-trans-tetra-dec-2-enoyl-ACP + H2O  (cytosol)

49. 12-methyl-trans-tetra-dec-2-enoyl-ACPNAD+ oxidoreductase (A-specific), EC 1.3.1.9
   12-methyl-trans-tetra-dec-2-enoyl-ACP + H+ + NADH -> 12-methyl-tetra-decanoyl-ACP + NAD+  (cytosol)
   Genes: g.29873.CDS.3455

50. 12-methyl-tetra-decanoyl-ACPmalonyl-[acyl-carrier-protein] C-acyltransferase (decarboxylating), EC 2.3.1.41
   12-methyl-tetra-decanoyl-ACP + H+ + Malonyl-[acyl-carrier protein] -> 14-methyl-3-oxo-hexa-decanoyl-ACP + acyl carrier protein + CO2  (cytosol)
   Genes: g.29873.CDS.2819 and g.29873.CDS.2308

51. 14-methyl-3-oxo-hexa-decanoyl-ACPNADP+ oxidoreductase, EC 1.1.1.100
   14-methyl-3-oxo-hexa-decanoyl-ACP + H+ + NADPH <-> 14-methyl-3-hydroxy-hexa-decanoyl-ACP + NADP+  (cytosol)
   Genes: g.29873.CDS.168 or g.29873.CDS.2513 or g.29873.CDS.340 or g.29873.CDS.266 or g.29873.CDS.2973 or g.29873.CDS.3491

52. 14-methyl-3-hydroxy-hexa-decanoyl-ACP hydro-lyase, EC 4.2.1.59
   14-methyl-3-hydroxy-hexa-decanoyl-ACP -> 14-methyl-trans-hexa-dec-2-enoyl-ACP + H2O  (cytosol)

53. 14-methyl-trans-hexa-dec-2-enoyl-ACPNAD+ oxidoreductase (A-specific), EC 1.3.1.9
   14-methyl-trans-hexa-dec-2-enoyl-ACP + H+ + NADH -> 14-methyl-hexa-decanoyl-ACP + NAD+  (cytosol)
   Genes: g.29873.CDS.3455

54. enoyl-[acyl-carrier-protein] reductase (NADH) (n-C10:0), EC 1.3.1.9
   H+ + NADH + trans-Dec-2-enoyl-[acyl-carrier protein] -> Decanoyl-ACP (n-C10:0ACP) + NAD+  (cytosol)
   Genes: g.29873.CDS.3455

55. 3-oxoacyl-[acyl-carrier-protein] synthase (n-C12:0), EC 2.3.1.41
   Decanoyl-ACP (n-C10:0ACP) + H+ + Malonyl-[acyl-carrier protein] -> 3-Oxododecanoyl-[acyl-carrier protein] + acyl carrier protein + CO2  (cytosol)
   Genes: g.29873.CDS.2819 and g.29873.CDS.2308

56. 3-oxoacyl-[acyl-carrier-protein] reductase (n-C12:0), EC 1.1.1.100
   3-Oxododecanoyl-[acyl-carrier protein] + H+ + NADPH <-> (R)-3-Hydroxydodecanoyl-[acyl-carrier protein] + NADP+  (cytosol)
   Genes: g.29873.CDS.168 or g.29873.CDS.2513 or g.29873.CDS.340 or g.29873.CDS.266 or g.29873.CDS.2973 or g.29873.CDS.3491

57. 10-methyl-trans-undec-2-enoyl-ACPNAD+ oxidoreductase (A-specific), EC 1.3.1.9
   10-methyl-trans-undec-2-enoyl-ACP + H+ + NADH -> 10-methyl-undecanoyl-ACP + NAD+  (cytosol)
   Genes: g.29873.CDS.3455

58. 10-methyl-undecanoyl-ACPmalonyl-[acyl-carrier-protein] C-acyltransferase (decarboxylating), EC 2.3.1.41
   10-methyl-undecanoyl-ACP + H+ + Malonyl-[acyl-carrier protein] -> 12-methyl-3-oxo-tridecanoyl-ACP + acyl carrier protein + CO2  (cytosol)
   Genes: g.29873.CDS.2308 and g.29873.CDS.2819

59. 12-methyl-3-oxo-tridecanoyl-ACPNADP+ oxidoreductase, EC 1.1.1.100
   12-methyl-3-oxo-tridecanoyl-ACP + H+ + NADPH <-> 12-methyl-3-hydroxy-tridecanoyl-ACP + NADP+  (cytosol)
   Genes: g.29873.CDS.266 or g.29873.CDS.3491 or g.29873.CDS.2973 or g.29873.CDS.340 or g.29873.CDS.2513 or g.29873.CDS.168

60. enoyl-[acyl-carrier-protein] reductase (NADH) (n-C12:0), EC 1.3.1.9
   H+ + NADH + trans-Dodec-2-enoyl-[acyl-carrier protein] -> Dodecanoyl-ACP (n-C12:0ACP) + NAD+  (cytosol)
   Genes: g.29873.CDS.3455

61. 3-oxoacyl-[acyl-carrier-protein] synthase (n-C14:0), EC 2.3.1.41
   Dodecanoyl-ACP (n-C12:0ACP) + H+ + Malonyl-[acyl-carrier protein] -> 3-Oxotetradecanoyl-[acyl-carrier protein] + acyl carrier protein + CO2  (cytosol)
   Genes: g.29873.CDS.2308 and g.29873.CDS.2819

62. 3-oxoacyl-[acyl-carrier-protein] reductase (n-C14:0), EC 1.1.1.100
   3-Oxotetradecanoyl-[acyl-carrier protein] + H+ + NADPH <-> (R)-3-Hydroxytetradecanoyl-[acyl-carrier protein] + NADP+  (cytosol)
   Genes: g.29873.CDS.266 or g.29873.CDS.3491 or g.29873.CDS.2973 or g.29873.CDS.340 or g.29873.CDS.2513 or g.29873.CDS.168

63. enoyl-[acyl-carrier-protein] reductase (NADH) (n-C12:1), EC 1.3.1.9
   H+ + NADH + trans-3-cis-5-dodecenoyl-[acyl-carrier protein] -> cis-dodec-5-enoyl-[acyl-carrier protein] (n-C12:1) + NAD+  (cytosol)

64. 3-oxoacyl-[acyl-carrier-protein] synthase (n-C14:1), EC 2.3.1.41
   cis-dodec-5-enoyl-[acyl-carrier protein] (n-C12:1) + H+ + Malonyl-[acyl-carrier protein] -> 3-oxo-cis-myristol-7-eoyl-[acyl-carrier protein] + acyl carrier protein + CO2  (cytosol)

65. 12-methyl-trans-tridec-2-enoyl-ACPNAD+ oxidoreductase (A-specific), EC 1.3.1.9
   12-methyl-trans-tridec-2-enoyl-ACP + H+ + NADH -> 12-methyl-tridecanoyl-ACP + NAD+  (cytosol)
   Genes: g.29873.CDS.3455

66. 12-methyl-tridecanoyl-ACPmalonyl-[acyl-carrier-protein] C-acyltransferase (decarboxylating), EC 2.3.1.41
   12-methyl-tridecanoyl-ACP + H+ + Malonyl-[acyl-carrier protein] -> 14-methyl-3-oxo-pentadecanoyl-ACP + acyl carrier protein + CO2  (cytosol)
   Genes: g.29873.CDS.2819 and g.29873.CDS.2308

67. 14-methyl-3-oxo-pentadecanoyl-ACPNADP+ oxidoreductase, EC 1.1.1.100
   14-methyl-3-oxo-pentadecanoyl-ACP + H+ + NADPH <-> 14-methyl-3-hydroxy-pentadecanoyl-ACP + NADP+  (cytosol)
   Genes: g.29873.CDS.168 or g.29873.CDS.2513 or g.29873.CDS.340 or g.29873.CDS.2973 or g.29873.CDS.3491 or g.29873.CDS.266

68. enoyl-[acyl-carrier-protein] reductase (NADH) (n-C14:0), EC 1.3.1.9
   H+ + NADH + trans-Tetradec-2-enoyl-[acyl-carrier protein] -> Myristoyl-ACP (n-C14:0ACP) + NAD+  (cytosol)
   Genes: g.29873.CDS.3455

69. 3-oxoacyl-[acyl-carrier-protein] synthase (n-C16:0), EC 2.3.1.41
   H+ + Malonyl-[acyl-carrier protein] + Myristoyl-ACP (n-C14:0ACP) -> 3-Oxohexadecanoyl-[acyl-carrier protein] + acyl carrier protein + CO2  (cytosol)
   Genes: g.29873.CDS.2308 and g.29873.CDS.2819

70. 3-oxoacyl-[acyl-carrier-protein] reductase (n-C16:0), EC 1.1.1.100
   3-Oxohexadecanoyl-[acyl-carrier protein] + H+ + NADPH <-> R-3-hydroxypalmitoyl-[acyl-carrier protein] + NADP+  (cytosol)
   Genes: g.29873.CDS.168 or g.29873.CDS.2513 or g.29873.CDS.340 or g.29873.CDS.3491 or g.29873.CDS.2973 or g.29873.CDS.266

71. 14-methyl-trans-pentadec-2-enoyl-ACPNAD+ oxidoreductase (A-specific), EC 1.3.1.9
   14-methyl-trans-pentadec-2-enoyl-ACP + H+ + NADH -> 14-methyl-pentadecanoyl-ACP + NAD+  (cytosol)
   Genes: g.29873.CDS.3455

72. enoyl-[acyl-carrier-protein] reductase (NADH) (n-C16:0), EC 1.3.1.9
   H+ + NADH + trans-Hexadec-2-enoyl-[acyl-carrier protein] -> NAD+ + Palmitoyl-ACP (n-C16:0ACP)  (cytosol)
   Genes: g.29873.CDS.3455

73. 3-oxoacyl-[acyl-carrier-protein] synthase (n-C18:0), EC 2.3.1.41
   H+ + Malonyl-[acyl-carrier protein] + Palmitoyl-ACP (n-C16:0ACP) -> 3-Oxooctadecanoyl-[acyl-carrier protein] + acyl carrier protein + CO2  (cytosol)
   Genes: g.29873.CDS.2308 and g.29873.CDS.2819

74. 3-oxoacyl-[acyl-carrier-protein] reductase (n-C18:0), EC 1.1.1.100
   3-Oxooctadecanoyl-[acyl-carrier protein] + H+ + NADPH <-> (R)-3-Hydroxyoctadecanoyl-[acyl-carrier protein] + NADP+  (cytosol)
   Genes: g.29873.CDS.168 or g.29873.CDS.2513 or g.29873.CDS.340 or g.29873.CDS.266 or g.29873.CDS.2973 or g.29873.CDS.3491

75. enoyl-[acyl-carrier-protein] reductase (NADH) (n-C18:0), EC 1.3.1.9
   H+ + NADH + trans-octadec-2-enoyl-[acyl-carrier protein] -> NAD+ + Octadecanoyl-ACP (n-C18:0ACP)  (cytosol)
   Genes: g.29873.CDS.3455

76. enoyl-[acyl-carrier-protein] reductase (NADH) (n-C4:0), EC 1.3.1.9
   But-2-enoyl-[acyl-carrier protein] + H+ + NADH -> Butyryl-ACP (n-C4:0ACP) + NAD+  (cytosol)
   Genes: g.29873.CDS.3455

77. 3-oxoacyl-[acyl-carrier-protein] synthase (n-C6:0), EC 2.3.1.41
   Butyryl-ACP (n-C4:0ACP) + H+ + Malonyl-[acyl-carrier protein] -> 3-Oxohexanoyl-[acyl-carrier protein] + acyl carrier protein + CO2  (cytosol)
   Genes: g.29873.CDS.2308 and g.29873.CDS.2819

78. 3-oxoacyl-[acyl-carrier-protein] reductase (n-C6:0), EC 1.1.1.100
   3-Oxohexanoyl-[acyl-carrier protein] + H+ + NADPH <-> (R)-3-Hydroxyhexanoyl-[acyl-carrier protein] + NADP+  (cytosol)
   Genes: g.29873.CDS.340 or g.29873.CDS.266 or g.29873.CDS.2973 or g.29873.CDS.3491 or g.29873.CDS.168 or g.29873.CDS.2513

79. 4-methyl-trans-pent-2-enoyl-ACPNAD+ oxidoreductase (A-specific), EC 1.3.1.9
   4-methyl-trans-pent-2-enoyl-ACP + H+ + NADH -> 4-methyl-pentanoyl-ACP + NAD+  (cytosol)
   Genes: g.29873.CDS.3455

80. 4-methyl-pentanoyl-ACPmalonyl-[acyl-carrier-protein] C-acyltransferase (decarboxylating), EC 2.3.1.41
   4-methyl-pentanoyl-ACP + H+ + Malonyl-[acyl-carrier protein] -> 6-methyl-3-oxo-heptanoyl-ACP + acyl carrier protein + CO2  (cytosol)
   Genes: g.29873.CDS.2308 and g.29873.CDS.2819

81. 6-methyl-3-oxo-heptanoyl-ACPNADP+ oxidoreductase, EC 1.1.1.100
   6-methyl-3-oxo-heptanoyl-ACP + H+ + NADPH <-> 6-methyl-3-hydroxy-heptanoyl-ACP + NADP+  (cytosol)
   Genes: g.29873.CDS.340 or g.29873.CDS.3491 or g.29873.CDS.2973 or g.29873.CDS.266 or g.29873.CDS.168 or g.29873.CDS.2513

82. enoyl-[acyl-carrier-protein] reductase (NADH) (n-C6:0), EC 1.3.1.9
   H+ + NADH + trans-Hex-2-enoyl-[acyl-carrier protein] -> Hexanoyl-ACP (n-C6:0ACP) + NAD+  (cytosol)
   Genes: g.29873.CDS.3455

83. 3-oxoacyl-[acyl-carrier-protein] synthase (n-C8:0), EC 2.3.1.41
   H+ + Hexanoyl-ACP (n-C6:0ACP) + Malonyl-[acyl-carrier protein] -> 3-Oxooctanoyl-[acyl-carrier protein] + acyl carrier protein + CO2  (cytosol)
   Genes: g.29873.CDS.2308 and g.29873.CDS.2819

84. 3-oxoacyl-[acyl-carrier-protein] reductase (n-C8:0), EC 1.1.1.100
   3-Oxooctanoyl-[acyl-carrier protein] + H+ + NADPH <-> (R)-3-Hydroxyoctanoyl-[acyl-carrier protein] + NADP+  (cytosol)
   Genes: g.29873.CDS.168 or g.29873.CDS.2513 or g.29873.CDS.340 or g.29873.CDS.3491 or g.29873.CDS.2973 or g.29873.CDS.266

85. 6-methyl-trans-hept-2-enoyl-ACPNAD+ oxidoreductase (A-specific), EC 1.3.1.9
   6-methyl-trans-hept-2-enoyl-ACP + H+ + NADH -> 6-methyl-heptanoyl-ACP + NAD+  (cytosol)
   Genes: g.29873.CDS.3455

86. 6-methyl-heptanoyl-ACPmalonyl-[acyl-carrier-protein] C-acyltransferase (decarboxylating), EC 2.3.1.41
   6-methyl-heptanoyl-ACP + H+ + Malonyl-[acyl-carrier protein] -> 8-methyl-3-oxo-nonanoyl-ACP + acyl carrier protein + CO2  (cytosol)
   Genes: g.29873.CDS.2308 and g.29873.CDS.2819

87. 8-methyl-3-oxo-nonanoyl-ACPNADP+ oxidoreductase, EC 1.1.1.100
   8-methyl-3-oxo-nonanoyl-ACP + H+ + NADPH <-> 8-methyl-3-hydroxy-nonanoyl-ACP + NADP+  (cytosol)
   Genes: g.29873.CDS.2513 or g.29873.CDS.168 or g.29873.CDS.266 or g.29873.CDS.2973 or g.29873.CDS.3491 or g.29873.CDS.340

88. enoyl-[acyl-carrier-protein] reductase (NADH) (n-C8:0), EC 1.3.1.9
   H+ + NADH + trans-Oct-2-enoyl-[acyl-carrier protein] -> NAD+ + Octanoyl-ACP (n-C8:0ACP)  (cytosol)
   Genes: g.29873.CDS.3455

89. 3-oxoacyl-[acyl-carrier-protein] synthase (n-C10:0), EC 2.3.1.41
   H+ + Malonyl-[acyl-carrier protein] + Octanoyl-ACP (n-C8:0ACP) -> 3-Oxodecanoyl-[acyl-carrier protein] + acyl carrier protein + CO2  (cytosol)
   Genes: g.29873.CDS.2308 and g.29873.CDS.2819

90. 3-oxoacyl-[acyl-carrier-protein] reductase (n-C10:0), EC 1.1.1.100
   3-Oxodecanoyl-[acyl-carrier protein] + H+ + NADPH <-> (R)-3-Hydroxydecanoyl-[acyl-carrier protein] + NADP+  (cytosol)
   Genes: g.29873.CDS.340 or g.29873.CDS.3491 or g.29873.CDS.2973 or g.29873.CDS.266 or g.29873.CDS.168 or g.29873.CDS.2513

91. 8-methyl-trans-non-2-enoyl-ACPNAD+ oxidoreductase (A-specific), EC 1.3.1.9
   8-methyl-trans-non-2-enoyl-ACP + H+ + NADH -> 8-methyl-nonanoyl-ACP + NAD+  (cytosol)
   Genes: g.29873.CDS.3455

92. 8-methyl-nonanoyl-ACPmalonyl-[acyl-carrier-protein] C-acyltransferase (decarboxylating), EC 2.3.1.41
   8-methyl-nonanoyl-ACP + H+ + Malonyl-[acyl-carrier protein] -> 10-methyl-3-oxo-undecanoyl-ACP + acyl carrier protein + CO2  (cytosol)
   Genes: g.29873.CDS.2308 and g.29873.CDS.2819

93. 10-methyl-3-oxo-undecanoyl-ACPNADP+ oxidoreductase, EC 1.1.1.100
   10-methyl-3-oxo-undecanoyl-ACP + H+ + NADPH <-> 10-methyl-3-hydroxy-undecanoyl-ACP + NADP+  (cytosol)
   Genes: g.29873.CDS.3491 or g.29873.CDS.2973 or g.29873.CDS.266 or g.29873.CDS.340 or g.29873.CDS.2513 or g.29873.CDS.168

94. beta-ketoacyl-ACP synthase, EC 2.3.1.41
   Acetyl-ACP + H+ + Malonyl-[acyl-carrier protein] -> acyl carrier protein + Acetoacetyl-ACP + CO2  (cytosol)
   Genes: g.29873.CDS.2819 and g.29873.CDS.2308

95. 3-oxoacyl-[acyl-carrier-protein] reductase (n-C4:0), EC 1.1.1.100
   Acetoacetyl-ACP + H+ + NADPH <-> (3R)-3-Hydroxyacyl-[acyl-carrier protein] + NADP+  (cytosol)
   Genes: g.29873.CDS.2513 or g.29873.CDS.168 or g.29873.CDS.3491 or g.29873.CDS.2973 or g.29873.CDS.266 or g.29873.CDS.340

96. Palmitoyl Coenzyme A Hydrolase
   arachidyl coenzyme A + H2O <-> arachidate + CoA + H+  (cytosol)
   Genes: g.29873.CDS.746

Genes: g.29873.CDS.340, g.29873.CDS.3491, g.29873.CDS.2973, g.29873.CDS.266, g.29873.CDS.168, g.29873.CDS.2513, g.29873.CDS.2308, g.29873.CDS.2819, g.29873.CDS.3455, g.29873.CDS.746